phaeogem Pelvetia canaliculata: TCA cycle II (plants and fungi)
Organism: Pelvetia canaliculata
7 reactions and 33 genes.

reaction | equation | compartment | EC | gene rule | PMID
(S)-Malate hydro-lyase | (S)-malate ⇌ fumarate + H2O | cytosol | - | (P_canaliculata_contig8139_21896_1) or (P_canaliculata_contig34_14503_1 and P_canaliculata_contig8762_22623_1) or (P_canaliculata_contig8762_22623_1) or (P_canaliculata_contig3635_15031_1) | -
RXN-14971 | an electron-transfer quinone + succinate ⇌ an electron-transfer quinol + fumarate | cytosol | - | (P_canaliculata_contig46937_17169_1) or (P_canaliculata_contig17265_8753_1) or (P_canaliculata_contig9759_23854_1 and P_canaliculata_contig152586_6616_1) or (P_canaliculata_contig121807_2867_1 and P_canaliculata_contig540_18305_1) or (P_canaliculata_contig4_15769_1) or (P_canaliculata_contig114100_1817_1) or (P_canaliculata_contig114100_1817_1 and P_canaliculata_contig46937_17169_1) or (P_canaliculata_contig121807_2867_1) or (P_canaliculata_contig82987_22067_1) | -
Beta-ketoglutaric-isocitric carboxylase | D-threo-isocitrate + NAD+ → 2-oxoglutarate + CO2 + NADH | cytosol | - | (P_canaliculata_contig11884_2414_1) or (P_canaliculata_contig9_22913_1 and P_canaliculata_contig191_9630_1) or (P_canaliculata_contig543_18369_1) | -
2-oxoglutarate dehydrogenase complex | 2-oxoglutarate + coenzyme A + NAD+ → succinyl-CoA + CO2 + NADH | cytosol | - | P_canaliculata_contig9526_23550_1 | -
Succinate:CoA ligase (ADP-forming) | succinate + coenzyme A + ATP ⇌ succinyl-CoA + ADP + phosphate | cytosol | - | (P_canaliculata_contig158507_7263_1 and P_canaliculata_contig26_12250_1) or (P_canaliculata_contig26_12250_1) or (P_canaliculata_contig158507_7263_1) or (P_canaliculata_contig125189_3289_1) or (P_canaliculata_contig125189_3289_1 and P_canaliculata_contig1046_626_1) | -
(S)-malate:NAD+ oxidoreductase | (S)-malate + NAD+ ⇌ oxaloacetate + NADH + H+ | cytosol | - | (P_canaliculata_contig17888_9050_1) or (P_canaliculata_contig53625_18258_1) or (P_canaliculata_contig2_10018_1 and P_canaliculata_contig22331_10948_1) or (P_canaliculata_contig28543_13074_1) or (P_canaliculata_contig35662_14854_1) or (P_canaliculata_contig18754_9437_1 and P_canaliculata_contig17888_9050_1) or (P_canaliculata_contig30_13511_1) or (P_canaliculata_contig53625_18258_1 and P_canaliculata_contig30_13511_1) or (P_canaliculata_contig35662_14854_1 and P_canaliculata_contig28543_13074_1) | -
Citrate oxaloacetate-lyase ((pro-3S)-CH2COO- -> acetyl-CoA) | acetyl-CoA + H2O + oxaloacetate → citrate + coenzyme A + H+ | cytosol | - | (P_canaliculata_contig988_23993_1 and P_canaliculata_contig766_21289_1) or (P_canaliculata_contig20221_10143_1 and P_canaliculata_contig988_23993_1 and P_canaliculata_contig766_21289_1) | -

Genes: P_canaliculata_contig9526_23550_1, P_canaliculata_contig988_23993_1, P_canaliculata_contig766_21289_1, P_canaliculata_contig20221_10143_1, P_canaliculata_contig8139_21896_1, P_canaliculata_contig34_14503_1, P_canaliculata_contig8762_22623_1, P_canaliculata_contig3635_15031_1, P_canaliculata_contig11884_2414_1, P_canaliculata_contig9_22913_1, P_canaliculata_contig191_9630_1, P_canaliculata_contig543_18369_1, P_canaliculata_contig17888_9050_1, P_canaliculata_contig53625_18258_1, P_canaliculata_contig2_10018_1, P_canaliculata_contig22331_10948_1, P_canaliculata_contig28543_13074_1, P_canaliculata_contig35662_14854_1, P_canaliculata_contig18754_9437_1, P_canaliculata_contig30_13511_1, P_canaliculata_contig46937_17169_1, P_canaliculata_contig17265_8753_1, P_canaliculata_contig9759_23854_1, P_canaliculata_contig152586_6616_1, P_canaliculata_contig121807_2867_1, P_canaliculata_contig540_18305_1, P_canaliculata_contig4_15769_1, P_canaliculata_contig114100_1817_1, P_canaliculata_contig82987_22067_1, P_canaliculata_contig158507_7263_1, P_canaliculata_contig26_12250_1, P_canaliculata_contig125189_3289_1, P_canaliculata_contig1046_626_1